1,6-anhydro-N-acetylmuramate degradation in Bacillus thuringiensis

Class: Amino-sugar metabolism. Proteins placed by automatic annotation (unreviewed entries).

Member: anhydro-N-acetylmuramic acid kinase (EC 2.7.1.170). Genes: anmK (CAB88_12015, A0A1W6WMJ3)
  1,6-anhydro-N-acetyl-beta-muramate + ATP + H2O = N-acetyl-D-muramate 6-phosphate + ADP + H(+) [RHEA:24952]
